# Fusobacterium nucleatum KCOM3758

Carbohydrate-active enzymes of this genome, by CAZy family (locus or protein name [GenBank protein]).
Taxonomy ID: 851
Lineage: cellular organisms; Bacteria; Fusobacteriati; Fusobacteriota; Fusobacteriia; Fusobacteriales; Fusobacteriaceae; Fusobacterium
Glycoside Hydrolases (GH) in 5 proteins; GlycosylTransferases (GT) in 25 proteins; Carbohydrate Esterases (CE) in 4 proteins; Carbohydrate-Binding Modules (CBM) in 4 proteins

GH73 (1): LDK03_01705 [WYA48161.1]
GH77 (1): LDK03_03540 (MalQ) [WYA48517.1]
GH191 (1): LDK03_07470 [WYA47437.1]
GT2 (5): LDK03_01285 [WYA48078.1]; LDK03_01295 [WYA48079.1]; LDK03_07730 [WYA47484.1]; LDK03_04650 [WYA48728.1]; LDK03_01905 [WYA48200.1]
GT4 (4): LDK03_07450 (PelF) [WYA47433.1]; LDK03_00810 [WYA47993.1]; LDK03_07740 [WYA47486.1]; LDK03_01230 [WYA48069.1]
GT4+CE4 (1): LDK03_07495 [WYA47442.1]
GT5 (1): LDK03_03515 [WYA48512.1]
GT9 (4): LDK03_04670 [WYA48731.1]; LDK03_04220 [WYA48644.1]; LDK03_04655 [WYA48729.1]; LDK03_01260 [WYA48075.1]
GT19 (1): LDK03_02320 (LpxB) [WYA48280.1]
GT28 (1): LDK03_08555 (MurG) [WYA47639.1]
GT30 (1): LDK03_01615 (TrmB) [WYA48143.1]
GT35 (1): LDK03_03535 [WYA48516.1]
GT51 (2): LDK03_04575 [WYA48713.1]; LDK03_02250 (PbpC) [WYA48266.1]
GT104 (1): LDK03_02870 (EarP) [WYA48385.1]
GT119 (2): LDK03_00140 [WYA47891.1]; LDK03_04360 (RodA) [WYA48671.1]
GTnc (1): LDK03_01240 [WYA48071.1]
CE9 (1): LDK03_05350 (NagA) [WYA47048.1]
CE11 (1): LDK03_02300 (LpxC) [WYA48276.1]
CBM48+GH13 (2): LDK03_03530 (GlgB) [WYA48515.1]; LDK03_03235 [WYA48456.1]
CBM50+CBM50 (1): LDK03_05765 [WYA47127.1]
CBM114+CE26 (1): LDK03_07440 [WYA47431.1]